EMBL GEMs Petrotoga mobilis SJ95: Anaplerotic Reactions
Organism: Petrotoga mobilis SJ95
3 reactions and 3 genes.
The model file names no subsystems; reactions are grouped by the subsystem or pathway that their identifiers have in BiGG, VMH, KEGG or MetaCyc, so a group may be only a fragment of its pathway.

1. Malic enzyme (NAD) (ME1), EC 1.1.1.39
   L-Malate + NAD+ -> CO2 + NADH + Pyruvate  (cytosol)
   Genes: WP_012208774.1

2. Inorganic diphosphatase (PPA), EC 3.6.1.1
   H2O + Diphosphate -> H+ + 2 Phosphate  (cytosol)
   Genes: WP_012208305.1 or WP_012208882.1

3. Inorganic triphosphatase (PPA2), EC 3.6.1.25
   H2O + Inorganic triphosphate -> H+ + Phosphate + Diphosphate  (cytosol)
   Genes: WP_012208305.1